Cell division > meiotic recombination > DNA strand exchange > RAD51c-XRCC3 accessory DSB repair heterodimer
Cucumis sativus, MapMan bin assignment (MapMan store resource 536)

Identifier: 13.3.4.3
Parent bin: Cell division > meiotic recombination > DNA strand exchange
Child terms with annotated genes: Cell division > meiotic recombination > DNA strand exchange > RAD51c-XRCC3 accessory DSB repair heterodimer > component RAD51C (1); Cell division > meiotic recombination > DNA strand exchange > RAD51c-XRCC3 accessory DSB repair heterodimer > component XRCC3 (1)

Cell division > meiotic recombination > DNA strand exchange > RAD51c-XRCC3 accessory DSB repair heterodimer > component RAD51C (1):
- csav3_3g009800

Cell division > meiotic recombination > DNA strand exchange > RAD51c-XRCC3 accessory DSB repair heterodimer > component XRCC3 (1):
- csav3_2g008370
